7-cyano-7-deazaguanine biosynthesis in Inquilinus limosus

Class: Purine metabolism. Proteins placed by automatic annotation (unreviewed entries).

Member: 6-carboxytetrahydropterin synthase (EC 4.1.2.50). Genes: BWR60_26145 (A0A211ZG15), BWR60_12740 (A0A211ZNX1)
  7,8-dihydroneopterin 3'-triphosphate + H2O = 6-carboxy-5,6,7,8-tetrahydropterin + triphosphate + acetaldehyde + 2 H(+) [RHEA:27966]
Member: 7-carboxy-7-deazaguanine synthase (EC 4.3.99.3). Genes: queE (BWR60_12735, A0A211ZNM8)
  6-carboxy-5,6,7,8-tetrahydropterin + H(+) = 7-carboxy-7-carbaguanine + NH4(+) [RHEA:27974]
Member: 7-cyano-7-deazaguanine synthase (EC 6.3.4.20). Genes: queC (BWR60_12745, A0A211ZNE0)
  7-carboxy-7-carbaguanine + NH4(+) + 2 ATP = 7-cyano-7-carbaguanine + 2 AMP + 2 diphosphate + 2 H(+) [RHEA:27982]
